# Nucleotide excision repair - Sphingomonas cannabina
KEGG pathway scab03420
Organism: Sphingomonas cannabina (Prokaryotes > Bacteria > Alphaproteobacteria > Sphingomonas)
Derived from the reference map by orthology, which does not show that the pathway is active here.
Class: Genetic Information Processing > Replication and repair

Genes:
- mfd (LZK98_10460): transcription-repair coupling factor [K03723; EC 5.6.2.4]
- uvrA (LZK98_16370): excinuclease ABC subunit UvrA [K03701]
- uvrB (LZK98_19060): excinuclease ABC subunit UvrB [K03702]
- uvrC (LZK98_16200): excinuclease ABC subunit UvrC [K03703]
- LZK98_10225: UvrD-helicase domain-containing protein [K03657; EC 5.6.2.4]
- polA (LZK98_01960): DNA polymerase I [K02335; EC 2.7.7.7]
- ligA (LZK98_19115): NAD-dependent DNA ligase LigA [K01972; EC 6.5.1.2]
